# Phytohormone action > jasmonic acid > biosynthesis > allene oxidase cyclase (AOC)

Organism: Arabidopsis thaliana
Source: MapMan bin assignment (MapMan store resource 532)

Genes assigned to this bin (4):
- AOC1 (allene oxide cyclase 1)
- AOC2 (allene oxide cyclase 2)
- AOC3 (allene oxide cyclase 3)
- AOC4 (allene oxide cyclase 4)

Identifier: 11.7.1.4
Parent bin: Phytohormone action > jasmonic acid > biosynthesis
